One subsystem of Path2Models BMID000000141102, a genome-scale metabolic model of Pelotomaculum thermopropionicum (strain DSM 13744 / JCM 10971 / SI): 3 reactions and 5 genes.
The model assigns no subsystems; reactions are grouped by the KEGG pathway of their KEGG reaction, so a group may be only a fragment of its pathway. Arrows are two-way because the pipeline did not curate directions.

1. butanoyl-CoA:acetyl-CoA C-butanoyltransferase, EC 2.3.1.155, 2.3.1.16, 2.3.1.9
   CoA + 3-oxohexanoyl-CoA ⇌ acetyl-CoA(4-) + butanoyl-CoA  (intracellular)
   Genes: PTH_0270

2. trans-Hex-2-enoyl-CoA reductase, EC 1.3.1.38, 1.3.1.8
   H(+) + NADPH + trans-hex-2-enoyl-CoA ⇌ NADP(+) + hexanoyl-CoA  (intracellular)
   Genes: PTH_0015 or PTH_0513 or PTH_1769

3. Palmitoyl-CoA hydrolase, EC 3.1.2.2, 3.1.2.22
   H2O + palmitoyl-CoA ⇌ H(+) + palmitate + CoA  (intracellular)
   Genes: PTH_1376

Genes: PTH_0270, PTH_0015, PTH_0513, PTH_1769, PTH_1376

Subsystem: Fatty acid elongation